Gut microbiome atlas model msp_0024: Tryptophan metabolism
Organism: Hungatella effluvii (metagenomic species pangenome msp_0024)
9 reactions.
The model file names no subsystems; reactions are grouped by the subsystem or pathway that their identifiers have in BiGG, VMH, KEGG or MetaCyc, so a group may be only a fragment of its pathway.

- O2 + L-Tryptophan → H2O + CO2 + Indole-3-acetamide in the cytosol. L-Tryptophan:oxygen 2-oxidoreductase(decarboxylating) (EC 1.13.12.3), no gene assigned.
- H2O + Indole-3-acetamide → NH3 + Indoleacetate in the cytosol. Indole-3-acetamide amidohydrolase (EC 3.5.1.4), no gene assigned.
- 2 H2O + 3-Indoleacetonitrile ⇌ NH3 + Indoleacetate in the cytosol. 3-Indoleacetonitrile aminohydrolase (EC 3.5.5.1), no gene assigned.
- H2O + Formylanthranilate ⇌ Formate + H+ + Anthranilate in the cytosol. N-Formylanthranilate amidohydrolase (EC 3.5.1.9), no gene assigned.
- H2O + N-Formylkynurenine ⇌ Formate + H+ + L-Kynurenine in the cytosol. N-Formyl-L-kynurenine amidohydrolase (EC 3.5.1.9), no gene assigned.
- H2O + 5-Hydroxy-N-formylkynurenine ⇌ Formate + H+ + 5-Hydroxykynurenine in the cytosol. Aryl-formylamine amidohydrolase (EC 3.5.1.9), no gene assigned.
- H2O + NAD + Indoleacetaldehyde → NADH + 2 H+ + Indoleacetate in the cytosol. Indole-3-acetaldehyde:NAD+ oxidoreductase (EC 1.2.1.3), no gene assigned.
- H2O + NAD + 5-Hydroxyindoleacetaldehyde → NADH + 2 H+ + 5-Hydroxyindoleacetate in the cytosol. 5-Hydroxyindoleacetaldehyde:NAD+ oxidoreductase (EC 1.2.1.3), no gene assigned.
- 4 O2 + 2 3-Hydroxyanthranilate → 2 H2O2 + 2 O2- + Cinnavalininate in the cytosol. Hydorogen-peroxide:hydrogen-peroxide oxidoreductase (EC 1.11.1.6), no gene assigned.